1,4-dihydroxy-2-naphthoate biosynthesis in Xylanimonas cellulosilytica DSM 15894

Class: Quinol/quinone metabolism. Proteins placed by automatic annotation (unreviewed entries).

Sub-pathway: 1,4-dihydroxy-2-naphthoate from chorismate
Step 2 of 7: 2-succinyl-5-enolpyruvyl-6-hydroxy-3-cyclohexene-1-carboxylic-acid synthase (EC 2.2.1.9). Genes: menD (Xcel_0458, D1BVZ4)
  isochorismate + 2-oxoglutarate + H(+) = 5-enolpyruvoyl-6-hydroxy-2-succinyl-cyclohex-3-ene-1-carboxylate + CO2 [RHEA:25593]
Step 4 of 7: o-succinylbenzoate synthase (EC 4.2.1.113). Genes: menC (Xcel_0457, D1BVZ3)
  (1R,6R)-6-hydroxy-2-succinyl-cyclohexa-2,4-diene-1-carboxylate = 2-succinylbenzoate + H2O [RHEA:10196]
Step 6 of 7: 1,4-dihydroxy-2-naphthoyl-CoA synthase (EC 4.1.3.36). Genes: menB (Xcel_0455, D1BVZ1)
  2-succinylbenzoyl-CoA + H(+) = 1,4-dihydroxy-2-naphthoyl-CoA + H2O [RHEA:26562]
